Organism: Marinitenerispora sediminis. Proteins placed by automatic annotation (unreviewed entries).

Sub-pathway: D-glyceraldehyde 3-phosphate and beta-D-fructose 6-phosphate from D-ribose 5-phosphate and D-xylulose 5-phosphate (non-oxidative stage)
Step 2 of 3: transaldolase (EC 2.2.1.2). Genes: tal (DEF24_04335, A0A368T9R6)
  D-sedoheptulose 7-phosphate + D-glyceraldehyde 3-phosphate = D-erythrose 4-phosphate + beta-D-fructose 6-phosphate [RHEA:17053]

Sub-pathway: D-ribulose 5-phosphate from D-glucose 6-phosphate (oxidative stage)
Step 1 of 3: glucose-6-phosphate dehydrogenase (NADP(+)) (EC 1.1.1.49); glucose-6-phosphate dehydrogenase [NAD(P)(+)] (EC 1.1.1.363). Genes: zwf (DEF24_04320, A0A368T9S0)
  D-glucose 6-phosphate + NADP(+) = 6-phospho-D-glucono-1,5-lactone + NADPH + H(+) [RHEA:15841]
Step 2 of 3: 6-phosphogluconolactonase (EC 3.1.1.31). Genes: pgl (DEF24_04310, A0A368TA84)
  6-phospho-D-glucono-1,5-lactone + H2O = 6-phospho-D-gluconate + H(+) [RHEA:12556]

Pathway: pentose phosphate pathway (carbohydrate degradation) in Marinitenerispora sediminis.
